EMBL GEMs Amycolatopsis nigrescens CSC17Ta 90: genome-scale metabolic model of Amycolatopsis nigrescens CSC17Ta 90
Built automatically with CarveMe from the RefSeq genome (Machado et al. 2018, PMID 30192979).

The model has 1822 reactions, 1257 metabolites and 1194 genes. Metabolites by compartment: cytosol 885, periplasm 195, extracellular space 177.
The model file names no subsystems; reactions are grouped by the subsystem or pathway that their identifiers have in BiGG, VMH, KEGG or MetaCyc, so a group may be only a fragment of its pathway.

Subsystems (reactions, genes):
- Exchange and demand reactions: 181, 0
- Transport, Inner Membrane: 158, 96
- Cofactor and Prosthetic Group Biosynthesis: 126, 133
- Alternate Carbon Metabolism: 113, 126
- Cell Envelope Biosynthesis: 111, 52
- Nucleotide Salvage Pathway: 109, 75
- Transport: 88, 73
- Glycerophospholipid metabolism: 85, 24
- Transport, Outer Membrane Porin: 63, 2
- Membrane Lipid Metabolism: 51, 44
- Transport, extracellular: 45, 32
- Arginine and proline metabolism: 43, 50
- Inorganic Ion Transport and Metabolism: 30, 31
- Murein Recycling: 23, 20
- Reactions with no subsystem: 23, 20
- Purine and Pyrimidine Biosynthesis: 22, 24
- Valine, leucine, and isoleucine metabolism: 21, 29
- Tyrosine, Tryptophan, and Phenylalanine Metabolism: 21, 28
- Glycolysis / Gluconeogenesis: 20, 37
- Membrane Metabolism: 19, 6
- Oxidative Phosphorylation: 19, 39
- Transport, Outer Membrane: 18, 1
- Histidine metabolism: 17, 20
- Methionine Metabolism: 16, 18
- Carbohydrates and related molecules: 15, 9
- Citric Acid Cycle: 14, 23
- Folate Metabolism: 14, 13
- Threonine and Lysine Metabolism: 13, 26
- Pyruvate metabolism: 12, 16
- Cysteine Metabolism: 12, 23
- Aromatic Compounds Degradation, B Ketoadipate pathway: 11, 10
- Nitrogen metabolism: 10, 10
- Fatty Acid Metabolism: 10, 8
- Pentose phosphate pathway: 10, 15
- Murein Biosynthesis: 10, 6
- Glycine and Serine Metabolism: 9, 16
- Amino acids and related molecules: 8, 8
- Phosphate and sulfur: 8, 1
- Central Metabolism: 8, 11
- Tyrosine metabolism: 7, 7
- Aromatic Compound degradation: 7, 7
- Vitamins and Cofactor Biosynthesis: 7, 6
- Alanine and Aspartate Metabolism: 7, 18
- Redox Metabolism: 7, 7
- Anaplerotic Reactions: 7, 9
- Methylglyoxal Metabolism: 6, 11
- Lysine metabolism: 6, 9
- Fatty acid activation: 6, 10
- 4 hydroxyphenylacetate catabolism: 5, 5
- Aromatic Compounds Degradation, Toluene Pathway: 5, 3
- Lipids: 5, 4
- Polyprenyl Metabolism: 5, 2
- Valine, leucine and isoleucine degradation: 5, 3
- Glutamate metabolism: 5, 9
- TCA cycle: 4, 6
- Glycine, serine and threonine metabolism: 4, 5
- Starch and sucrose metabolism: 4, 4
- Fructose and mannose metabolism: 4, 5
- Sulfur metabolism: 4, 3
- Putative Transporters: 4, 2
- Glyoxylate Metabolism: 4, 4
- NAD Metabolism: 4, 3
- Butanoate metabolism: 3, 4
- Fatty Acid Degradation: 3, 10
- Riboflavin metabolism: 3, 4
- Propanoate metabolism: 3, 12
- Amino Acid Metabolism: 3, 6
- Glycerolipid metabolism: 3, 5
- Other Amino Acid Metabolism: 3, 7
- Pyrimidine metabolism: 3, 2
- Membrane bioenergetics: 3, 4
- Respiratory chain: 3, 4
- Galactose metabolism: 3, 2
- Glyoxylate and dicarboxylate metabolism: 3, 4
- Glycine, serine, alanine, and threonine metabolism: 3, 3
- Phenylalanine metabolism: 3, 6
- Pentose and glucuronate interconversions: 3, 4
- 1 2 Propanediol Catabolism: 2, 1
- Glycolysis: 2, 2
- Aromatic Acid Breakdown: 2, 4
- Nucleotide Metabolism: 2, 2
- Purine synthesis: 2, 1
- Purine metabolism: 2, 2
- Secondary transporters: 2, 1
- Glucan Metabolism: 2, 2
- Channel-type facilitator: 2, 2
- Laminarine Metabolism: 2, 2
- Mannitol Metabolism: 2, 1
- Biomass and maintenance functions: 2, 3
- Gluconeogenesis: 2, 3
- Respiration: 2, 2
- Cofactor Metabolism: 2, 2
- Xylan Metabolism: 2, 1
- Benzoate degradation: 1, 1
- Aminosugars metabolism: 1, 1
- Transport of unknown mechanism: 1, 0
- Thiamine metabolism: 1, 1
- IMP Biosynthesis: 1, 3
- Ubiquinone Biosynthesis: 1, 1
- ATP-driven transport: 1, 3
- Urea cycle/amino group metabolism: 1, 1
- Other function: 1, 1
- Folate biosynthesis: 1, 0
- UTP/CTP de novo Synthesis: 1, 1
- Phenylacetyl-CoA pathway: 1, 4
- Methane metabolism: 1, 1
- Wood Ljungadhl Pathway: 1, 2
- One carbon pool by folate: 1, 3
- Glutathione metabolism: 1, 1
- Terpenoid backbone biosynthesis: 1, 2
- Photosynthesis: 1, 2
- Inositol phosphate metabolism: 1, 2
- Inositol Metabolism: 1, 1
- Nicotinate and nicotinamide metabolism: 1, 1
- Other: 1, 0
- Photorespiration/Glyoxylate Degredation: 1, 1
- CoA Biosynthesis: 1, 1
- Calvin cycle/Pentose phosphate pathway: 1, 1
- Vitamin B6 metabolism: 1, 2
- Pyridoxine Metabolism: 1, 1
- Carbon fixation: 1, 0
- Nucleotides: 1, 2
- PEP-dependent transporter: 1, 0
- Alanine, aspartate and glutamate metabolism: 1, 1
- Oxidoreduction of electron transfer metabolites: 1, 1
- Energy Metabolism: 1, 1
- Cofactor and Prosthetic Group Metabolism: 1, 6
- Tryptophan metabolism: 1, 5
- Aminosugar metabolism: 1, 2
- UREA CYCLE: 1, 3

Biomass reaction Biomass reaction: 0.000215957 10-Formyltetrahydrofolate + 0.497466 L-Alanine + 0.000215957 S-Adenosyl-L-methionine + 0.286451 L-Arginine + 0.233442 L-Asparagine + 0.233442 L-Aspartate + 52.4155 ATP + 0.00504062 Calcium + 0.00504062 Chloride + 0.000557809 Coenzyme A + 9.68419e-05 Co2+ + 0.129292 CTP + 0.000686609 Cu2+ + 0.0886878 L-Cysteine + 0.0253397 DATP + 0.0261638 DCTP + 0.0261638 DGTP + 0.0253397 DTTP + 0.000215957 Flavin adenine dinucleotide oxidized + 0.00650293 Fe2+ + 0.00756142 Fe3+ + 0.254849 L-Glutamine + 0.254849 L-Glutamate + 0.59329 Glycine + 0.208303 GTP + 47.0666 H2O + 0.0917461 L-Histidine + 0.281354 L-Isoleucine + 0.189029 Potassium + 0.436303 L-Leucine + 0.332324 L-Lysine + 0.148832 L-Methionine + 0.00840103 Magnesium + 0.000215957 5,10-Methylenetetrahydrofolate + 0.000669178 Mn2+ + 9.68419e-05 Menaquinol 8 + 0.00177318 Nicotinamide adenine dinucleotide + 0.000432883 Nicotinamide adenine dinucleotide phosphate + 0.179414 L-Phenylalanine + 0.214074 L-Proline + 0.000215957 Pyridoxal 5'-phosphate + 0.000215957 Riboflavin + 0.208977 L-Serine + 0.004201 Sulfate + 0.000215957 5,6,7,8-Tetrahydrofolate + 0.000215957 Thiamine diphosphate + 0.245675 L-Threonine + 0.0550478 L-Tryptophan + 0.133541 L-Tyrosine + 0.0968419 Undecaprenyl-diphospho-N-acetylmuramoyl-(N-acetylglucosamine)-L-ala-D-glu-meso-2,6-diaminopimeloyl-D-ala-D-ala + 0.139553 UTP + 0.409798 L-Valine + 0.000330231 Zinc => 52.2462 ADP + 52.2462 H+ + 52.242 Phosphate + 0.749462 Diphosphate